# Ints7
Organism: Mus musculus (translated from human by orthology)
Identifier: A0A0R4J0E4

Regulation collected from pathway and interaction resources:
1. Ar (Androgen receptor) regulates transcription of Ints7 [HTRIdb; PMID 20610535]
2. Tp53 (Cellular tumor antigen p53) represses transcription of Ints7 [ARACNe-GTEx, ExTRI, GEREDB, PAZAR, TFactS, DoRothEA confidence A; PMID 18213392]